L-lysine degradation via saccharopine pathway in Mucilaginibacter frigoritolerans

Class: Amino-acid degradation. Proteins placed by automatic annotation (unreviewed entries).

Sub-pathway: glutaryl-CoA from L-lysine
Step 6 of 6: dihydrolipoyllysine-residue succinyltransferase (EC 2.3.1.61). Genes: JN11_01652 (A0A562U8J1)
  N(6)-[(R)-dihydrolipoyl]-L-lysyl-[protein] + succinyl-CoA = N(6)-[(R)-S(8)-succinyldihydrolipoyl]-L-lysyl-[protein] + CoA [RHEA:15213]
